Pathway: Non-homologous end-joining - Rhinopithecus bieti (black snub-nosed monkey)
KEGG pathway rbb03450
Organism: Rhinopithecus bieti (black snub-nosed monkey) (Eukaryotes > Animals > Mammals > Primates)
Genes are placed on KEGG's reference pathway by orthology. The organism may not use every step.
Class: Genetic Information Processing > Replication and repair

Nonhomologous end joining (NHEJ) eliminates DNA double-strand breaks (DSBs) by direct ligation. NHEJ involves binding of the KU heterodimer to double-stranded DNA ends, recruitment of DNA-PKcs (MRX complex in yeast), processing of ends, and recruitment of the DNA ligase IV (LIG4)-XRCC4 complex, which brings about ligation. A recent study shows that bacteria accomplish NHEJ using just two proteins (Ku and DNA ligase), whereas eukaryotes require many factors. NHEJ repairs DSBs at all stages of the cell cycle, bringing about the ligation of two DNA DSBs without the need for sequence homology, and so is error-prone.

## Genes
  DNTT (108534467): DNA nucleotidylexotransferase isoform X1 [K00977; EC 2.7.7.31]
  POLL (108515127): DNA polymerase lambda isoform X1 [K03512; EC 2.7.7.7, 4.2.99.-]
  POLM (108544007): DNA-directed DNA\/RNA polymerase mu isoform X1 [K03513; EC 2.7.7.7]
  FEN1 (108533602): flap endonuclease 1 [K04799; EC 3.1.-.-]
  PRKDC (108535350): DNA-dependent protein kinase catalytic subunit isoform X1 [K06642; EC 2.7.11.1]
  LIG4 (108527049): LOW QUALITY PROTEIN: DNA ligase 4 [K10777; EC 6.5.1.1]
  MRE11 (108535749): LOW QUALITY PROTEIN: double-strand break repair protein MRE11A [K10865]
  RAD50 (108529586): LOW QUALITY PROTEIN: DNA repair protein RAD50 [K10866; EC 3.6.-.-]
  XRCC6 (108528479): LOW QUALITY PROTEIN: X-ray repair cross-complementing protein 6 [K10884]
  XRCC5 (108544377): X-ray repair cross-complementing protein 5 [K10885]
  XRCC4 (108514220): DNA repair protein XRCC4 [K10886]
  DCLRE1C (108531018): protein artemis isoform X1 [K10887; EC 3.1.-.-]
  NHEJ1 (108518428): non-homologous end-joining factor 1 isoform X1 [K10980]
